Pathway: Starch and sucrose metabolism - Aster yellows witches'-broom phytoplasma AYWB
KEGG pathway ayw00500
Organism: Aster yellows witches'-broom phytoplasma AYWB (Prokaryotes > Bacteria > Mycoplasmatota > Phytoplasma)
Genes are placed on KEGG's reference pathway by orthology. The organism may not use every step.
Class: Metabolism > Carbohydrate metabolism

Reactions
  D-Glucose 6-phosphate <=> D-Fructose 6-phosphate (R00771, EC 5.3.1.9). Catalysed by glucose-6-phosphate isomerase: pgi (AYWB_438).
